ADAMTSL5: predicted functional interactions
Reactome functional interaction network. Organism: Homo sapiens.

- ADAMTSL5 has a predicted functional interaction (classifier score) with ADAMTS17 (0.89), ADAMTSL4 (0.92).